2'-deoxymugineic acid phytosiderophore biosynthesis

Organism: Anacardium occidentale
Source: CashewCyc enzyme list, placed on PMN pathways by enzyme name (computationally predicted pathway/genome database)

Identifier: PWY-5912
Synonyms: DMA biosynthesis; Fe acquisition; iron acquisition; strategy II Fe-acquisition
Pathway class: Siderophore and Metallophore Biosynthesis
Linked pathways: 2'-deoxymugineate -> iron reduction and absorption -> Fe(III)-phytosiderophore transport -> hydroxylated mugineic acid phytosiderophore biosynthesis
Expected taxonomic range: Poaceae
Expected taxonomic range: Poaceae
References: PMID 16926158, 18034312, 15781441, 17951455, 11346963

Summary (from the reference record of this pathway):
Higher plants display different mechanisms of iron absorption the dicots and non-grass monocots extrude both protons and reducing substances from the roots and increase ferric reductases activity in the root plasma membrane in response to Fe deficiency referred to as Strategy I or iron reduction and absorption. The graminaceous monocots or Strategy II plants solubilize Fe by secreting phytosiderophores or mugineate's as seen in Fe(III)-phytosiderophore transport. The uptake is said to be facilitated by a putative transporter for the phytosiderophore-ferric Fe(III)-PS complex without a reduction process. The secreted mugineate's solubilize Fe3+ in the rhizosphere and is reabsorbed as Fe(III)-MA complex into the root plasma membrane [PMID 15781441]. Among the grasses rice is the least efficient in Fe uptake and is prone to Fe deficiency. A mutant isolated with a defective nicotianamine transferase 1 NAAT enzyme exhibited higher Fe accumulation, it is shown that the interruption of MA biosynthesis increases the plant's potential to trigger latent Fe-accumulation systems in rice [PMID 17951455]. NAS and NAATactivities have to increase for a corresponding increase in the secretion of MA's in Fe-deficient plants. Metabolic engineering of these enzymes in Fe-deficient crops is a desired goal in agricultural biotechnology. Hordeum vulgare is resistant to Fe deficiency and most of the genes and corresponding enzymes of mugineate biosynthetic pathway have been isolated and characterized [PMID 11346963]. All these enzymes are expressed in roots of Fe-deficient plants.

Reaction steps:
1. ATP + L-methionine + H2O => S-adenosyl-L-methionine + phosphate + diphosphate (EC 2.5.1.6; S-ADENMETSYN-RXN)
   enzyme: methionine adenosyltransferase, encoded by Anaoc.0005s0254, Anaoc.0020s0310, Anaoc.0809s0005, Anaoc.0008s1269, Anaoc.0008s0043, Anaoc.0001s0596, Anaoc.0002s1736, Anaoc.0006s1593, Anaoc.0650s0008, Anaoc.0005s1386
2. S-adenosyl-L-methionine => 3 H+ + L-nicotianamine + 3 S-methyl-5'-thioadenosine (EC 2.5.1.43; 2.5.1.43-RXN)
   enzyme: nicotianamine synthase, encoded by Anaoc.0005s2176, Anaoc.0008s1089
3. L-nicotianamine + 2-oxoglutarate <=> L-glutamate + 3''-deamino-3''-oxonicotianamine (EC 2.6.1.80; 2.6.1.80-RXN)
   no enzyme is linked to this step in the database
4. 3''-deamino-3''-oxonicotianamine + NAD(P)H + H+ => 2'-deoxymugineate + NAD(P)+ (EC 1.1.1.285; 1.1.1.285-RXN)
   no enzyme is linked to this step in the database

Genes (12): Anaoc.0005s0254, Anaoc.0020s0310, Anaoc.0809s0005, Anaoc.0008s1269, Anaoc.0008s0043, Anaoc.0001s0596, Anaoc.0002s1736, Anaoc.0006s1593, Anaoc.0650s0008, Anaoc.0005s1386, Anaoc.0005s2176, Anaoc.0008s1089
